One subsystem of AGORA2 Bacteroides thetaiotaomicron ERR2230081, a genome-scale metabolic model of Bacteroides thetaiotaomicron ERR2230081, version 2.01: 7 reactions.

1. Chondroitin sulfate lyase ABC, CS_A, periplasmatic
   chondroitin sulfate A (GalNAc4S-GlcA) proteoglycan + 2 H2O -> 2 Dimer GalNAc4S-GlcA + Not degradable product CSABCPASE_A/B, Gal4S-Gal-Xyl-L-Ser-protein  (periplasm)

2. chondro-4-sulfatase, periplasmatic
   Dimer GalNAc4S-GlcA + H2O -> Dimer GalNAc-GlcA + H+ + sulfate  (periplasm)

3. beta-glucuronidase/ chondroitinase, periplasmatic
   Dimer GalNAc-GlcA + H2O -> N-acetyl-D-galactosamine + D-glucuronate  (periplasm)

4. Chondroitin sulfate lyase ABC, CS_B, periplasmatic
   chondroitin sulfate B / dermatan sulfate (IdoA2S-GalNAc4S) proteoglycan + 2 H2O -> Dimer GalNAc4S-GlcA + Not degradable product CSABCPASE_A/B, Gal4S-Gal-Xyl-L-Ser-protein + Dimer GalNAc4S-IdoA2S  (periplasm)

5. chondro-4-sulfatase, periplasmatic
   Dimer GalNAc4S-IdoA2S + H2O -> Dimer GalNAc-IdoA2S + H+ + sulfate  (periplasm)

6. Chondroitin sulfate lyase ABC, CS_C, periplasmatic
   chondroitin sulfate C (GalNAc6S-GlcA) proteoglycan + 2 H2O -> 2 Dimer GalNAc6S-GlcA + Not degradable product CSABCPASE_C, Gal6S-Gal-Xyl-L-Ser-protein  (periplasm)

7. chondro-6-sulfatase, periplasmatic
   Dimer GalNAc6S-GlcA + H2O -> Dimer GalNAc-GlcA + H+ + sulfate  (periplasm)

Subsystem: Chondroitin sulfate degradation